Pyridoxal 5'-phosphate biosynthesis in Actinokineospora bangkokensis

Class: Cofactor biosynthesis. Proteins placed by automatic annotation (unreviewed entries).

Member: pyridoxal 5'-phosphate synthase (glutamine hydrolyzing) (EC 4.3.3.6). Genes: pdxS (BJP25_09600, A0A1Q9LS52)
  aldehydo-D-ribose 5-phosphate + D-glyceraldehyde 3-phosphate + L-glutamine = pyridoxal 5'-phosphate + L-glutamate + phosphate + 3 H2O + H(+) [RHEA:31507]
Member: pyridoxal 5'-phosphate synthase (glutamine hydrolyzing) (EC 4.3.3.6); glutaminase (EC 3.5.1.2). Genes: pdxT (BJP25_09610, A0A1Q9LS39)
  aldehydo-D-ribose 5-phosphate + D-glyceraldehyde 3-phosphate + L-glutamine = pyridoxal 5'-phosphate + L-glutamate + phosphate + 3 H2O + H(+) [RHEA:31507]
  L-glutamine + H2O = L-glutamate + NH4(+) [RHEA:15889]
